Organism: Homo sapiens
Evidence: text mining, prediction, high-throughput screens or automatic expansion of pathway diagrams; not curated as such by hand

Text-mined or predicted regulation:
Transcription factors without a cited paper, each regulates transcription of [this gene product]: BATF, ERG, FOSL1, HIF1A, JUNB, KMT2A, NR4A1, ONECUT1, OTX2, PRDM1, RUNX3, SMAD3, TCF7, TP53 [ReMap, DoRothEA confidence D]; CEBPA, CTCF, E2F1, E2F4, EGR1, ESR1, ETS1, FOS, FOXA1, GATA2, GATA3, HNF4A, TFAP2C [PAZAR, DoRothEA confidence D]; GABPA, MEF2A [ARACNe-GTEx, ReMap, DoRothEA confidence C]; STAT1 [ARACNe-GTEx, PAZAR, DoRothEA confidence D]

Target: EFR3A
Identifier: Q14156
Protein name: Protein EFR3 homolog A